A KEGG organism pathway
Organism: Proteiniphilum saccharofermentans (Prokaryotes > Bacteria > Bacteroidota > Proteiniphilum)
Genes are placed on KEGG's reference pathway by orthology. The organism may not use every step.

Reactions:
* alpha-D-Ribose 1,2-cyclic phosphate 5-phosphate => D-Ribose 1,5-bisphosphate. alpha-D-Ribose 1,2-cyclic phosphate 5-phosphate + H2O <=> D-Ribose 1,5-bisphosphate (R10205, EC 3.1.4.55). Catalysed by phosphoribosyl 1,2-cyclic phosphate phosphodiesterase: PSM36_1876.

The pathway described above: Phosphonate and phosphinate metabolism - Proteiniphilum saccharofermentans
KEGG pathway psac00440
Class: Metabolism > Metabolism of other amino acids
